S phase

Organism: Populus trichocarpa
Source: Plant Reactome R-PTI-9675781; GO: mitotic S phase (GO:0000084)

Inferred computationally, by protein orthology, from the curated rice pathway; names of forms and residue numbers follow that pathway's proteins.

Parent pathway: Mitosis
Sub-pathways:
- Synthesis of DNA

Genes (sub-pathways included) (35): LOC18094485, LOC18095449, LOC18100342, LOC18102432, LOC7454020, LOC7454686, LOC7455664, LOC7456349, LOC7458146, LOC7460974, LOC7463320, LOC7463392, LOC7466453, LOC7466858, LOC7471100, LOC7472571, LOC7478554, LOC7479266, LOC7479528, LOC7481211, LOC7481501, LOC7483107, LOC7483976, LOC7486662, LOC7489472, LOC7490330, LOC7491062, LOC7491255, LOC7491459, LOC7494491, Potri.002G080100.v4.1, Potri.006G211900.v4.1, Potri.006G212100.v4.1, Potri.008G056200.v4.1, Potri.013G000700.v4.1